Organism: Malus domestica
Source: MapMan bin assignment (PLAZA 5.0)

Genes assigned to this bin (2):
- MD07G1182100
- MD01G1114200

MapMan bin: Cell cycle organisation > cytokinesis > preprophase microtubule organization > TON1-TRM-PP2A (TTP) preprophase band formation complex > component TON1
Identifier: 13.4.1.2.1
Parent bin: Cell cycle organisation > cytokinesis > preprophase microtubule organization > TON1-TRM-PP2A (TTP) preprophase band formation complex
